Path2Models BMID000000142606: Reactions with no subsystem
Organism: Candidatus Nitrosopumilus sp. AR2
13 reactions and 18 genes.

- AH2 + fumarate(2-) <=> succinate(2-) + an oxidized electron acceptor in the intracellular. succinate:acceptor oxidoreductase (EC 1.3.99.1), encoded by NSED_RS01200 [NSED_01190] or NSED_RS01205 [NSED_01195] or NSED_RS01210 [NSED_01200] or NSED_RS01215 [NSED_01205]. KEGG R00412.
- H(+) + thioredoxin + trioxidosulfanidosulfate(1-) + O-acetyl-L-serine zwitterion <=> thioredoxin disulfide + acetate + L-cysteine zwitterion + HSO(3)(-) in the intracellular. O3-acetyl-L-serine:thiosulfate 2-amino-2-carboxyethyltransferase (reducing, L-cysteine-forming) (EC 2.5.1.47, 2.5.1.49, 4.2.99.8), encoded by NSED_RS03555 [NSED_03500]. KEGG R04859.
- citrate <=> acetate + oxaloacetate in the intracellular. citrate oxaloacetate-lyase (forming acetate from the pro-S carboxymethyl group of citrate) (EC 4.1.3.6), encoded by NSED_RS06445 [NSED_06385]. KEGG R00362.
- pyruvate + 2-Hydroxyethyl-ThPP <=> H(+) + 2-acetyllactate + Thiamine diphosphate in the intracellular. 2-Acetolactate pyruvate-lyase (carboxylating) (EC 2.2.1.6), encoded by ilvN [NSED_06265] or ilvB [NSED_06270]. KEGG R03050, R04672.
- isocitrate(3-) <=> citrate in the intracellular. citrate hydroxymutase (EC 4.2.1.3), encoded by NSED_RS08195 [NSED_08165]. KEGG R01324.
- 2 H(+) + 2-oxoglutarate + Enzyme N6-(lipoyl)lysine <=> CO(2) + [Dihydrolipoyllysine-residue succinyltransferase] S-succinyldihydrolipoyllysine in the intracellular. 2-oxoglutarate:[dihydrolipoyllysine-residue succinyltransferase]-lipoyllysine 2-oxidoreductase (decarboxylating, acceptor-succinylating) (EC 1.2.4.2), encoded by NSED_RS02200 [NSED_02150] or NSED_RS02205 [NSED_02155]. KEGG R01700.
- CoA + 2-oxoglutarate + NAD(+) <=> NADH(2-) + CO(2) + succinyl-CoA(5-) in the intracellular. 2-Oxoglutarate dehydrogenase complex (EC 1.2.1.52, 1.2.4.2, 1.8.1.4, 2.3.1.61), encoded by NSED_RS02200 [NSED_02150] or NSED_RS02205 [NSED_02155]. KEGG R08549.
- NAD(+) + (2R,3S)-3-isopropylmalate(2-) <=> NADH(2-) + CO(2) + 4-methyl-2-oxopentanoate in the intracellular. RXN-13158.c (EC 1.1.1.85), encoded by NSED_RS06320 [NSED_06255]. KEGG R10052.
- 3 H(+) + 2 NADH(2-) + L-histidine zwitterion <=> L-histidinol(1+) + H2O + 2 NAD(+) in the intracellular. L-Histidinol:NAD+ oxidoreductase (EC 1.1.1.23), encoded by hisD [NSED_00715]. KEGG R01158.
- (2S)-2-isopropylmalate(2-) <=> (2R,3S)-3-isopropylmalate(2-) in the intracellular. 3-isopropylmalate dehydratase (EC 4.2.1.33), encoded by NSED_RS02235 [NSED_02185] or leuC [NSED_02195] or NSED_RS02240 [NSED_02190] or leuD [NSED_02200]. KEGG R10170.
- glycine + L-tyrosine zwitterion + L-aspartate(1-) + L-lysinium(1+) + L-threonine zwitterion + L-isoleucine zwitterion + L-leucine zwitterion + L-valine zwitterion + L-argininium(1+) + L-asparagine zwitterion + glutamate(1-) + L-glutamine zwitterion + L-proline + L-histidine zwitterion + L-alanine zwitterion + L-serine + L-cysteine zwitterion + L-methionine zwitterion + L-phenylalanine + L-tryptophan zwitterion + AMP + GMP(3-) + CMP + UMP(2-) + dAMP + dGMP(2-) + dCMP(2-) + dTMP + glycogen + ATP => ADP + phosphate + biomass in the biomass. BIOMASS_REACTION, no gene assigned.
- ATP + bicarbonate + Holo-[carboxylase] <=> Carboxybiotin-carboxyl-carrier protein + ADP + phosphate in the intracellular. biotin-carboxyl-carrier-protein:carbon-dioxide ligase (ADP-forming) (EC 6.3.4.14), encoded by NSED_RS01280 [NSED_01265]. KEGG R04385.
- acetyl-CoA(4-) + Carboxybiotin-carboxyl-carrier protein <=> malonyl-CoA(5-) + Holo-[carboxylase] in the intracellular. Acetyl-CoA:carbon-dioxide ligase (ADP-forming) (EC 6.4.1.2), encoded by NSED_RS01280 [NSED_01265]. KEGG R04386.

Genes: NSED_RS01200, NSED_RS01205, NSED_RS01210, NSED_RS01215, NSED_RS01280, NSED_RS03555, ilvN, ilvB, NSED_RS08195, NSED_RS02200, NSED_RS02205, NSED_RS06445, NSED_RS06320, NSED_RS02235, leuC, NSED_RS02240, leuD, hisD